Organism: Pseudomonas saponiphila. Proteins placed by automatic annotation (unreviewed entries).

Sub-pathway: FAD from FMN
Step 1 of 1: FAD synthase (EC 2.7.7.2); riboflavin kinase (EC 2.7.1.26). Genes: SAMN05216178_0702 (A0A1H4JSV2)
  FMN + ATP + H(+) = FAD + diphosphate [RHEA:17237]
  riboflavin + ATP = FMN + ADP + H(+) [RHEA:14357]

Pathway: FAD biosynthesis (cofactor biosynthesis) in Pseudomonas saponiphila.
